Protein homeostasis > proteolysis > serine-type peptidase activities > chloroplast Clp-type protease complex > non-proteolytic core component ClpR
Physcomitrium patens, MapMan bin assignment (PLAZA 5.0)

Identifier: 19.4.2.9.2
Parent bin: Protein homeostasis > proteolysis > serine-type peptidase activities > chloroplast Clp-type protease complex

Genes assigned to this bin (7):
- LOC112278069 (ATP-dependent Clp protease proteolytic subunit-related protein 4, chloroplastic)
- LOC112293549 (ATP-dependent Clp protease proteolytic subunit-related protein 1, chloroplastic)
- LOC112294115 (ATP-dependent Clp protease proteolytic subunit-related protein 4, chloroplastic)
- LOC112281231 (ATP-dependent Clp protease proteolytic subunit-related protein 4, chloroplastic)
- LOC112277594 (ATP-dependent Clp protease proteolytic subunit-related protein 1, chloroplastic)
- LOC112290218 (ATP-dependent Clp protease proteolytic subunit-related protein 3, chloroplastic)
- LOC112279289 (ATP-dependent Clp protease proteolytic subunit-related protein 3, chloroplastic)
